EMBL GEMs Vibrio diazotrophicus NBRC 103148: Anaplerotic Reactions
Organism: Vibrio diazotrophicus NBRC 103148
7 reactions and 11 genes.
The model file names no subsystems; reactions are grouped by the subsystem or pathway that their identifiers have in BiGG, VMH, KEGG or MetaCyc, so a group may be only a fragment of its pathway.

1. Isocitrate lyase, EC 4.1.3.1
   Isocitrate -> Glyoxylate + Succinate  (cytosol)
   Genes: aceA [WP_042489629_1]

2. Malate synthase, EC 2.3.3.9
   Acetyl-CoA + Glyoxylate + H2O -> CoA + H+ + L-Malate  (cytosol)
   Genes: AAGA51_RS20150 [WP_042485562_1] or aceB [WP_042489627_1]

3. Malic enzyme (NAD), EC 1.1.1.39
   L-Malate + NAD+ -> CO2 + NADH + Pyruvate  (cytosol)
   Genes: AAGA51_RS01005 [WP_042484965_1] or AAGA51_RS05855 [WP_042488360_1]

4. Inorganic diphosphatase, EC 3.6.1.1
   H2O + Diphosphate -> H+ + 2 Phosphate  (cytosol)
   Genes: surE [WP_042480600_1] or AAGA51_RS09000 [WP_042482076_1] or ppa [WP_042485295_1] or ppx [WP_042489609_1]

5. Inorganic triphosphatase, EC 3.6.1.25
   H2O + Inorganic triphosphate -> H+ + Phosphate + Diphosphate  (cytosol)
   Genes: surE [WP_042480600_1] or ppx [WP_042489609_1]

6. Phosphoenolpyruvate carboxylase, EC 4.1.1.31
   CO2 + H2O + Phosphoenolpyruvate -> H+ + Oxaloacetate + Phosphate  (cytosol)
   Genes: ppc [WP_042485424_1]

7. Phosphoenolpyruvate carboxykinase, EC 4.1.1.49
   ATP + Oxaloacetate -> ADP + CO2 + Phosphoenolpyruvate  (cytosol)
   Genes: pckA [WP_042484813_1]

Genes: aceA, AAGA51_RS20150, aceB, AAGA51_RS01005, AAGA51_RS05855, surE, AAGA51_RS09000, ppa, ppx, ppc, pckA